# RNA biosynthesis > organelle machinery > RNA polymerase activities > plastid-encoded RNA polymerase (PEP) complex > regulatory co-factor components > component TAC5

Organism: Oryza sativa ssp. japonica
Source: MapMan bin assignment (PLAZA 5.0)

Genes assigned to this bin (1):
- LOC4336393 (protein disulfide isomerase pTAC5, chloroplastic)

Identifier: 15.6.1.2.3.1
Parent bin: RNA biosynthesis > organelle machinery > RNA polymerase activities > plastid-encoded RNA polymerase (PEP) complex > regulatory co-factor components
